# Flagellar assembly - Nitrincola iocasae
KEGG pathway nik02040
Organism: Nitrincola iocasae (Prokaryotes > Bacteria > other Gammaproteobacteria > Nitrincola)
The steps and any description are KEGG's general ones. This genome's genes are matched to them by orthology.
Class: Cellular Processes > Cell motility

Genes:
- fliE (F5I99_02525): flagellar hook-basal body complex protein FliE [K02408]
- fliF (F5I99_02530): flagellar basal body M-ring protein FliF [K02409]
- fliG (F5I99_02535): flagellar motor switch protein FliG [K02410]
- F5I99_02540: flagellar assembly protein FliH [K02411]
- fliI (F5I99_02545): flagellar protein export ATPase FliI [K02412; EC 7.4.2.8]
- fliJ (F5I99_02550): flagellar export protein FliJ [K02413]
- F5I99_02555: flagellar hook-length control protein FliK [K02414]
- F5I99_00830: flagellar basal body-associated protein FliL [K02415]
- F5I99_02560: flagellar protein [K02415]
- fliM (F5I99_02565): flagellar motor switch protein FliM [K02416]
- fliN (F5I99_02570): flagellar motor switch protein FliN [K02417]
- fliO (F5I99_02575): flagellar biosynthetic protein FliO [K02418]
- fliP (F5I99_02580): flagellar type III secretion system pore protein FliP [K02419]
- fliQ (F5I99_02585): flagellar biosynthesis protein FliQ [K02420]
- fliR (F5I99_02590): flagellar biosynthetic protein FliR [K02421]
- flhA (F5I99_02600): flagellar biosynthesis protein FlhA [K02400]
- flhB (F5I99_02595): flagellar biosynthesis protein FlhB [K02401]
- flgA (F5I99_15330): flagellar basal body P-ring formation protein FlgA [K02386]
- flgB (F5I99_15315): flagellar basal body rod protein FlgB [K02387]
- flgC (F5I99_15310): flagellar basal body rod protein FlgC [K02388]
- F5I99_15305: flagellar biosynthesis protein FlgD [K02389]
- F5I99_15300: flagellar hook-basal body complex protein [K02390]
- flgF (F5I99_15295): flagellar basal-body rod protein FlgF [K02391]
- flgG (F5I99_15290): flagellar basal-body rod protein FlgG [K02392]
- flgH (F5I99_15285): flagellar basal body L-ring protein FlgH [K02393]
- F5I99_15280: flagellar basal body P-ring protein FlgI [K02394]
- flgJ (F5I99_15275): flagellar assembly peptidoglycan hydrolase FlgJ [K02395]
- flgK (F5I99_15270): flagellar hook-associated protein FlgK [K02396]
- flgL (F5I99_15265): flagellar hook-associated protein 3 [K02397]
- F5I99_15125: hypothetical protein [K09860]
- F5I99_04645: OmpA family protein [K21218]
- F5I99_15255: flagellin [K02406]
- fliD (F5I99_15245): flagellar filament capping protein FliD [K02407]
- fliS (F5I99_15240): flagellar export chaperone FliS [K02422]
- pomA (F5I99_01610): flagellar motor protein PomA [K02556]
- F5I99_13925: motility protein A [K02556]
- F5I99_01615: flagellar motor protein MotB [K02557]
- F5I99_13930: flagellar motor protein MotB [K02557]
- flgM (F5I99_15335): flagellar biosynthesis anti-sigma factor FlgM [K02398]
- F5I99_15340: flagellar protein FlgN [K02399]
- rpoD (F5I99_04395): RNA polymerase sigma factor RpoD [K03086]
- F5I99_02465: sigma-54-dependent Fis family transcriptional regulator [K10941]
- F5I99_13795: RNA polymerase factor sigma-54 [K03092]
- F5I99_02475: sigma-54-dependent Fis family transcriptional regulator [K10943]
- F5I99_02615: RNA polymerase sigma factor FliA [K02405]
